Organism: Paenibacillus donghaensis. Proteins placed by automatic annotation (unreviewed entries).

Sub-pathway: prephenate from chorismate
Step 1 of 1: chorismate mutase (EC 5.4.99.5). Genes: aroH (B9T62_20180, A0A2Z2KI83)
  chorismate = prephenate [RHEA:13897]

Pathway: prephenate biosynthesis (metabolic intermediate biosynthesis) in Paenibacillus donghaensis.
